Phenylalanine degradation III

Organism: Selaginella moellendorffii
Source: Plant Reactome R-SMO-1119267; GO: L-phenylalanine catabolic process (GO:0006559)

Inferred computationally, by protein orthology, from the curated rice pathway; names of forms and residue numbers follow that pathway's proteins.

Part of: Amino acid catabolism

Steps:

Step 1. Conversion of cytosolic phenylacetaldehyde into phenylethanol
Equation: Phenylacetaldehyde + NADH => NAD+ + 2-phenylethanol
Location: cytosol
Enzyme or catalyst: Homologues of ADH, alcohol dehydrogenase (NAD+) activity (EC 1.1.1.1)
Where:
  Homologues of ADH = any of LOC9650539, LOC9639642, LOC9645634

Genes (3): LOC9639642, LOC9645634, LOC9650539